Organism: Lactuca sativa

Inferred computationally, by protein orthology, from the curated rice pathway; names of forms and residue numbers follow that pathway's proteins.

Steps, following the curated links (steps without a link are placed after those that make their inputs):

1. O2+L-aspartate->H2O2+iminoaspartate
Inputs: L-Asp [cytosol] + O2 [cytosol]
Outputs: iminoaspartate [cytoplasm] + H2O2 [cytosol]
Catalysed by: gene-LSAT_3X70920 [cytosol], oxidoreductase activity, acting on the CH-NH2 group of donors, oxygen as acceptor (EC 1.4.3)
Where:
  L-Asp = L-aspartate(1-)
  iminoaspartate = iminoaspartic acid
Followed by: step 2

2. iminoaspartate+dihydroxy-acetone-phosphate->quinolinate+H2O+phosphate
Inputs: iminoaspartate [cytoplasm] + DHAP [cytosol]
Outputs: 2 H2O [cytosol] + Pi [cytosol] + QUIN [cytosol]
Catalysed by: gene-LSAT_4X79240 [cytosol], quinolinate synthetase A activity
Where:
  DHAP = glycerone phosphate(2-)
  QUIN = quinolinate(2-)
Followed by: step 3

3. Nicotinate-nucleotide pyrophosphorylase (carboxylating)
Inputs: PRPP + QUIN
Outputs: CO2 + PPi + NAMN
Compartment: cytosol
Catalysed by: gene-LSAT_3X54641, nicotinate-nucleotide diphosphorylase (carboxylating) activity (EC 2.4.2.19)
Where:
  PRPP = 5-O-phosphonato-alpha-D-ribofuranosyl diphosphate(5-)
  NAMN = nicotinate D-ribonucleotide(2-)

4. NAD(+) synthetase (glutamine-hydrolysing)
Inputs: ATP + H2O + L-Gln + NAAD
Outputs: AMP + L-Glu + NAD+ + PPi
Compartment: cytosol
Catalysed by: gene-LSAT_6X83601, NAD+ synthase (glutamine-hydrolyzing) activity (EC 6.3.5.1)
Where:
  L-Gln = L-glutamine zwitterion
  NAAD = deamido-NAD(2-)
  L-Glu = L-glutamate(1-)

Participating genes (4): gene-LSAT_3X54641, gene-LSAT_3X70920, gene-LSAT_4X79240, gene-LSAT_6X83601

Pathway: NAD biosynthesis I (from aspartate)
Plant Reactome R-LSA-1119384

Parent pathway: Cofactor biosyntheses